Glycine biosynthesis in Phreatobacter stygius

Class: Amino-acid biosynthesis. Proteins placed by automatic annotation (unreviewed entries).

Sub-pathway: glycine from L-serine
Step 1 of 1: glycine hydroxymethyltransferase (EC 2.1.2.1). Genes: glyA (E8M01_14265, A0A4D7AYD5), glyA (E8M01_27125, A0A4D7B1V1)
  (6R)-5,10-methylene-5,6,7,8-tetrahydrofolate + glycine + H2O = (6S)-5,6,7,8-tetrahydrofolate + L-serine [RHEA:15481]
